Gut microbiome atlas model msp_0931: Valine, leucine and isoleucine biosynthesis
Organism: unclassified Clostridiales 5 (metagenomic species pangenome msp_0931)
9 reactions.
The model file names no subsystems; reactions are grouped by the subsystem or pathway that their identifiers have in BiGG, VMH, KEGG or MetaCyc, so a group may be only a fragment of its pathway.

1. rxn00735, EC 1.1.1.85
   NADH + CO2 + 2-Oxobutyrate <=> NAD + D-erythro-3-Methylmalate  (cytosol)

2. L-Valine:pyruvate aminotransferase, EC 2.6.1.66
   Pyruvate + L-Valine <=> L-Alanine + 3-Methyl-2-oxobutanoate  (cytosol)

3. 3-Carboxy-3-hydroxy-4-methylpentanoate 3-methyl-2-oxobutanoate-lyase, EC 2.3.3.13, 4.1.3.12
   H2O + Acetyl-CoA + 3-Methyl-2-oxobutanoate => CoA + H+ + 2-Isopropylmalate  (cytosol)

4. 3-Isopropylmalate:NAD+ oxidoreductase, EC 1.1.1.85
   NAD + 3-Isopropylmalate <=> NADH + H+ + 2-isopropyl-3-oxosuccinate  (cytosol)

5. (R)-2,3-Dihydroxy-3-methylbutanoate:NADP+ oxidoreductase, EC 1.1.1.86
   NADPH + H+ + 2-Oxo-3-hydroxyisovalerate => NADP + 2,3-Dihydroxy-isovalerate  (cytosol)

6. 2-aceto-2-hydroxybutanoate synthase, EC 4.1.3.18
   Pyruvate + H+ + 2-Oxobutyrate => CO2 + 2-Aceto-2-hydroxybutanoate  (cytosol)

7. (S)-2-Aceto-2-hydroxybutanoate:NADP+ oxidoreductase (isomerizing), EC 1.1.1.86, 5.4.99.3
   2-Aceto-2-hydroxybutanoate <=> (R)-3-Hydroxy-3-methyl-2-oxopentanoate  (cytosol)

8. (R)-2,3-Dihydroxy-3-methylpentanoate:NADP+ oxidoreductase, EC 1.1.1.86
   NADPH + H+ + (R)-3-Hydroxy-3-methyl-2-oxopentanoate => NADP + 2,3-Dihydroxy-3-methylvalerate  (cytosol)

9. (R)-2,3-Dihydroxy-3-methylpentanoate hydro-lyase, EC 4.2.1.9
   2,3-Dihydroxy-3-methylvalerate => H2O + 3MOP  (cytosol)